Organism: Setaria italica
Source: MapMan bin assignment (PLAZA 5.0)

Ribonucleoside-diphosphate reductase heterodimer (5):
Seita.1G356500, Seita.4G058800, Seita.4G114600, Seita.5G216600, Seita.7G153200

Thymidylate synthase (2):
Seita.2G410800, Seita.8G121600

MapMan bin: Nucleotide metabolism > deoxynucleotides > biosynthesis
Identifier: 6.3.1
Parent bin: Nucleotide metabolism > deoxynucleotides
Child terms with annotated genes: Nucleotide metabolism > deoxynucleotides > biosynthesis > ribonucleoside-diphosphate reductase heterodimer (5); Nucleotide metabolism > deoxynucleotides > biosynthesis > thymidylate synthase (2)
